One subsystem of AGORA2 Streptococcus dysgalactiae subsp equisimilis SK1250, a genome-scale metabolic model of Streptococcus dysgalactiae subsp equisimilis SK1250, version 2.01: 27 reactions and 35 genes.

1. 4-amino-4-deoxychorismate synthase, EC 2.6.1.85
   chorismate + L-glutamine => 4-amino-4-deoxychorismate + L-glutamate  (cytosol)
   Genes: 1005706.3.467_21.peg or 1005706.3.468_22.peg
   MetaNetX MNXR30623

2. 4-aminobenzoate synthase, EC 4.1.3.38
   4-amino-4-deoxychorismate => 4-Aminobenzoate + H+ + Pyruvate  (cytosol)
   Genes: 1005706.3.468_22.peg
   MetaNetX MNXR467

3. dihydropteroate synthase, EC 2.5.1.15
   2-Amino-4-hydroxy-6-hydroxymethyl-7,8-dihydropteridine + 4-Aminobenzoate => Dihydropteroate + H2O  (cytosol)
   Genes: (HMPREF9963_RS05685 or folP [WP_003058161.1]) or WP_003060628.1
   MetaNetX MNXR1587

4. dihydrofolate synthase, EC 6.3.2.12
   ATP + Dihydropteroate + L-glutamate => ADP + 7,8-Dihydrofolate + H+ + phosphate  (cytosol)
   Genes: 1005706.3.1034_11_19.peg or 1005706.3.1128_11_19.peg
   MetaNetX MNXR32670

5. dihydrofolate reductase, EC 1.5.1.3
   7,8-Dihydrofolate + NADP+ <=> Folate + NADPH  (cytosol)
   Genes: HMPREF9963_RS05530 or WP_003060782.1 or HMPREF9963_RS05930
   MetaNetX MNXR2269

6. Dihydrofolate Reductase, EC 1.5.1.3
   7,8-Dihydrofolate + H+ + NADPH <=> NADP+ + 5,6,7,8-Tetrahydrofolate  (cytosol)
   Genes: 1005706.3.1097_12.peg or 1005706.3.1184_12.peg
   Rhea 15012; KEGG R00939; MetaNetX MNXR97401

7. 5-Formyltetrahydrofolate:L-glutamate N-formiminotransferase
   5-formyltetrahydrofolate(2-) + L-glutamate <=> H+ + N-Formyl-L-glutamate + 5,6,7,8-Tetrahydrofolate  (cytosol)
   Genes: WP_003060104.1 or HMPREF9963_RS09340

8. TetrahydrofolateL-glutamate gamma-ligase (ADP-forming), EC 6.3.2.17
   ATP + L-glutamate + 5,6,7,8-Tetrahydrofolate => ADP + H+ + phosphate + Tetrahydrofolyl-[Glu](2)  (cytosol)
   Genes: 1005706.3.1034_11_19.peg or 1005706.3.1128_11_19.peg
   MetaNetX MNXR82872

9. Formate-Tetrahydrofolate Ligase, EC 6.3.2.17
   ATP + Formate + 5,6,7,8-Tetrahydrofolate => 10-Formyltetrahydrofolate + ADP + phosphate  (cytosol)
   Genes: WP_003060559.1 or HMPREF9963_RS00880 or HMPREF9963_RS06570 or WP_003061442.1
   MetaNetX MNXR2319

10. Folylpolyglutamate Synthetase (10Fthf), EC 6.3.2.17
   10-Formyltetrahydrofolate + ATP + 4 L-glutamate => 10-formyltetrahydrofolate-[Glu](5) + ADP + 3 H2O + H+ + phosphate  (cytosol)
   Genes: (HMPREF9963_RS05225 or WP_003061616.1 or HMPREF9963_RS05675) and (HMPREF9963_RS05675 or HMPREF9963_RS05225 or WP_003061401.1)
   MetaNetX MNXR81305

11. Methenyltetrahydrofolate Cyclohydrolase, EC 3.5.4.9
   H2O + 5,10-Methenyltetrahydrofolate <=> 10-Formyltetrahydrofolate + H+  (cytosol)
   Genes: (HMPREF9963_RS06570 or WP_003061442.1 or WP_003060559.1 or HMPREF9963_RS00880) or (HMPREF9963_RS08600 and HMPREF9963_RS08600)
   Rhea 23703; KEGG R01655; MetaNetX MNXR101748

12. Glutamate formiminotransferase (EC 2.1.2.5) @ Glutamate formyltransferase
   5-Formiminotetrahydrofolate + L-glutamate <=> N-Formimidoyl-L-glutamate + H+ + 5,6,7,8-Tetrahydrofolate  (cytosol)
   Genes: (HMPREF9963_RS00870 or WP_003059866.1) or (HMPREF9963_RS09340 or WP_003060104.1)
   MetaNetX MNXR32839

13. Glycine Cleavage System, EC 2.1.2.10
   Glycine + NAD+ + 5,6,7,8-Tetrahydrofolate => CO2 + 5,10-Methylenetetrahydrofolate + NADH + Ammonium  (cytosol)
   Genes: WP_003056410.1 or HMPREF9963_RS01590
   MetaNetX MNXR83036

14. methylenetetrahydrofolate reductase NADPH2, EC 1.5.1.20
   5-Methyltetrahydrofolate + NADP+ <=> 2 H+ + 5,10-Methylenetetrahydrofolate + NADPH  (cytosol)
   MetaNetX MNXR3645

15. Methylenetetrahydrofolate Dehydrogenase (NADP), EC 1.5.1.5
   5,10-Methylenetetrahydrofolate + NADP+ <=> 5,10-Methenyltetrahydrofolate + NADPH  (cytosol)
   Genes: HMPREF9963_RS08600 and HMPREF9963_RS08600
   Rhea 22815; KEGG R01220; MetaNetX MNXR101749

16. aminomethyltransferase
   5-formyltetrahydrofolate(2-) + H+ <=> H2O + 5,10-Methenyltetrahydrofolate  (cytosol)
   Genes: WP_003056410.1 or HMPREF9963_RS01590
   MetaNetX MNXR2272

17. Formiminotetrahydrofolate Cyclodeaminase (Ec 4.3.1.4), EC 3.2.1.18
   5-Formiminotetrahydrofolate + 2 H+ <=> 5,10-Methenyltetrahydrofolate + Ammonium  (cytosol)
   Genes: HMPREF9963_RS00875
   MetaNetX MNXR82885

18. rxn03005
   N2-Formyl-N1-(5-phospho-D-ribosyl)glycinamide + 2 H+ + 5,6,7,8-Tetrahydrofolate <=> N1-(5-Phospho-D-ribosyl)glycinamide + H2O + 5,10-Methenyltetrahydrofolate  (cytosol)
   Genes: HMPREF9963_RS01590 or WP_003056410.1

19. dihydropteroate synthase, EC 2.5.1.15
   2-Amino-4-hydroxy-6-hydroxymethyl-7,8-dihydropteridine diphosphate + 4-Aminobenzoate => Dihydropteroate + Diphosphate  (cytosol)
   Genes: 1005706.3.1130.peg
   MetaNetX MNXR69004

20. alkaline phosphatase (Dihydroneopterin), EC 3.1.3.1
   7,8-dihydroneopterin 3-triphosphate(4-) + 3 H2O => Dihydroneopterin + 2 H+ + 3 phosphate  (cytosol)
   Genes: WP_003062386.1
   MetaNetX MNXR603

21. dihydroneopterin aldolase, EC 4.1.2.25
   Dihydroneopterin => 2-Amino-4-hydroxy-6-hydroxymethyl-7,8-dihydropteridine + glycolaldehyde  (cytosol)
   Genes: 1005706.3.1131_7.peg
   MetaNetX MNXR1567

22. 2-amino-4-hydroxy-6-hydroxymethyldihydropteridine diphosphokinase, EC 2.7.6.3
   2-Amino-4-hydroxy-6-hydroxymethyl-7,8-dihydropteridine + ATP => 2-Amino-4-hydroxy-6-hydroxymethyl-7,8-dihydropteridine diphosphate + AMP + H+  (cytosol)
   Genes: 1005706.3.1132.peg
   MetaNetX MNXR55638

23. 5-Formethyltetrahydrofolate Cyclo-Ligase, EC 6.3.3.2
   5-formyltetrahydrofolate(2-) + ATP => ADP + 5,10-Methenyltetrahydrofolate + phosphate  (cytosol)
   Genes: HMPREF9963_RS00540 or WP_012767579.1
   Rhea 10491; KEGG R02301; MetaNetX MNXR99668

24. GTP 7, 8-8, 9-Dihydrolase, EC 3.5.4.16
   GTP + H2O => Formamidopyrimidine nucleoside triphosphate  (cytosol)
   Genes: HMPREF9963_RS05680
   MetaNetX MNXR2834

25. Formamidopyrimidine Nucleoside Triphosphate 7, 8-8, 9-Dihydrolase, EC 3.5.4.16
   Formamidopyrimidine nucleoside triphosphate + H2O => 2,5-Diaminopyrimidine nucleoside triphosphate + Formate + H+  (cytosol)
   Genes: HMPREF9963_RS05680
   MetaNetX MNXR85297

26. GTP 7, 8-8, 9-Dihydrolase, EC 3.5.4.16
   2,5-Diaminopyrimidine nucleoside triphosphate => 2,5-Diamino-6-(5-triphosphoryl-3,4-trihydroxy-2-oxopentyl)- amino-4-oxopyrimidine  (cytosol)
   Genes: HMPREF9963_RS05680
   MetaNetX MNXR74388

27. 2-Amino-4-Hydroxy-6- (Erythro-1, 2, 3-Trihydroxypropyl) Dihydropteridine Triphosphate 7, 8-8, 9-Dihydrolase, EC 3.5.4.16
   7,8-dihydroneopterin 3-triphosphate(4-) + H2O => 2,5-Diamino-6-(5-triphosphoryl-3,4-trihydroxy-2-oxopentyl)- amino-4-oxopyrimidine  (cytosol)
   Genes: HMPREF9963_RS05680
   MetaNetX MNXR74304

Subsystem: Folate metabolism